A KEGG organism pathway
Organism: Dysosmobacter welbionis (Prokaryotes > Bacteria > Clostridia > Dysosmobacter)
Projected from a reference pathway through KEGG orthologs, so not all of it need apply to this organism.

Reactions
- 3-Indoleacetonitrile => Indole-3-acetate. 3-Indoleacetonitrile + 2 H2O <=> Indole-3-acetate + Ammonia (R03093, EC 3.5.5.1). Catalysed by nitrilase: EIO64_01630.
- 2-Oxoadipate => Glutaryl-CoA. 2-Oxoadipate + CoA + NAD+ <=> Glutaryl-CoA + CO2 + NADH + H+ (R01933, EC 1.2.1.-). Catalysed by dihydrolipoyl dehydrogenase: lpdA (EIO64_00835), lpdA (EIO64_11530), lpdA (EIO64_13280).
- Acetoacetyl-CoA => Acetyl-CoA. 2 Acetyl-CoA <=> CoA + Acetoacetyl-CoA (R00238, EC 2.3.1.9). Catalysed by acetyl-CoA C-acetyltransferase: EIO64_11620.

The pathway described above: Tryptophan metabolism - Dysosmobacter welbionis
KEGG pathway obj00380
Class: Metabolism > Amino acid metabolism
